Organism: Periophthalmus magnuspinnatus. Proteins placed by automatic annotation (unreviewed entries).

Member. Genes: ENSPMGG00000003328.1 (A0A3B3ZH71)
  1D-myo-inositol 3,4-bisphosphate + H2O = 1D-myo-inositol 3-phosphate + phosphate [RHEA:43388]
Member. Genes: ENSPMGG00000010503.1 (A0A3B4A8B8), ENSPMGG00000022393.1 (A0A3B4BH59)
  1D-myo-inositol 1,3,4-trisphosphate + H2O = 1D-myo-inositol 1,3-bisphosphate + phosphate [RHEA:43392]
  1D-myo-inositol 3,4-bisphosphate + H2O = 1D-myo-inositol 3-phosphate + phosphate [RHEA:43388]

Pathway: phosphatidylinositol signaling pathway (signal transduction) in Periophthalmus magnuspinnatus.
